1,6-anhydro-N-acetylmuramate degradation in Salmonella enterica subsp. enterica serovar Poona

Class: Amino-sugar metabolism. Proteins placed by automatic annotation (unreviewed entries).

Member: N-acetylmuramic acid 6-phosphate etherase (EC 4.2.1.126). Genes: murQ (C9F07_20935, A0A4Z0L4Q8)
  N-acetyl-D-muramate 6-phosphate + H2O = N-acetyl-D-glucosamine 6-phosphate + (R)-lactate [RHEA:26410]
